L-threonine degradation via propanoate pathway in Anaerobranca gottschalkii DSM 13577

Class: Amino-acid degradation. Proteins placed by automatic annotation (unreviewed entries).

Sub-pathway: propanoate from L-threonine
Step 1 of 4: threonine ammonia-lyase (EC 4.3.1.19). Genes: SAMN03080614_10527 (A0A1I0BYV6)
  L-threonine = 2-oxobutanoate + NH4(+) [RHEA:22108]
